Bacillaene biosynthesis in Ruminiclostridium cellulolyticum H10

Class: Antibiotic biosynthesis. Proteins placed by automatic annotation (unreviewed entries).

Member: (phenol)carboxyphthiodiolenone synthase (EC 2.3.1.292). Genes: Ccel_2331 (B8I5D1)
  docosanoyl-[(phenol)carboxyphthiodiolenone synthase] + 2 (S)-methylmalonyl-CoA + 3 malonyl-CoA + 5 NADPH + 10 H(+) = C34-carboxyphthiodiolenone-[(phenol)carboxyphthiodiolenone synthase] + 5 CO2 + 5 NADP(+) + 5 CoA + 2 H2O [RHEA:57752]
  icosanoyl-[(phenol)carboxyphthiodiolenone synthase] + 2 (S)-methylmalonyl-CoA + 3 malonyl-CoA + 5 NADPH + 10 H(+) = C32-carboxyphthiodiolenone-[(phenol)carboxyphthiodiolenone synthase] + 5 CO2 + 5 NADP(+) + 5 CoA + 2 H2O [RHEA:57748]
  17-(4-hydroxyphenyl)heptadecanoyl-[(phenol)carboxyphthiodiolenone synthase] + 2 (S)-methylmalonyl-CoA + 3 malonyl-CoA + 5 NADPH + 10 H(+) = C35-(phenol)carboxyphthiodiolenone-[(phenol)carboxyphthiodiolenone synthase] + 5 CO2 + 5 NADP(+) + 5 CoA + 2 H2O [RHEA:57756]
  19-(4-hydroxyphenyl)nonadecanoyl-[(phenol)carboxyphthiodiolenone synthase] + 2 (S)-methylmalonyl-CoA + 3 malonyl-CoA + 5 NADPH + 10 H(+) = C37-(phenol)carboxyphthiodiolenone-[(phenol)carboxyphthiodiolenone synthase] + 5 CO2 + 5 NADP(+) + 5 CoA + 2 H2O [RHEA:57760]
Other members. Genes: Ccel_2377 (B8I5H4), Ccel_0859 (B8I8J8), Ccel_0860 (B8I8J9), Ccel_0862 (B8I8K1)
